Prephenate biosynthesis in Desulforamulus putei DSM 12395

Class: Metabolic intermediate biosynthesis. Proteins placed by automatic annotation (unreviewed entries).

Sub-pathway: prephenate from chorismate
Step 1 of 1: chorismate mutase (EC 5.4.99.5). Genes: SAMN02745133_01690 (A0A1M4YDQ2)
  chorismate = prephenate [RHEA:13897]
